# ABC transporters - Pseudanabaenococcus habilitatus
KEGG pathway synp02010
Organism: Pseudanabaenococcus habilitatus (Prokaryotes > Bacteria > Cyanobacteriota > Pseudanabaenococcus)
Derived from the reference map by orthology, which does not show that the pathway is active here.
Class: Environmental Information Processing > Membrane transport

The ATP-binding cassette (ABC) transporters form one of the largest known protein families, and are widespread in bacteria, archaea, and eukaryotes. They couple ATP hydrolysis to active transport of a wide variety of substrates such as ions, sugars, lipids, sterols, peptides, proteins, and drugs. The structure of a prokaryotic ABC transporter usually consists of three components; typically two integral membrane proteins each having six transmembrane segments, two peripheral proteins that bind and hydrolyze ATP, and a periplasmic (or lipoprotein) substrate-binding protein. Many of the genes for the three components form operons as in fact observed in many bacterial and archaeal genomes. On the other hand, in a typical eukaryotic ABC transporter, the membrane spanning protein and the ATP-binding protein are fused, forming a multi-domain protein with the membrane-spanning domain (MSD) and the nucleotide-binding domain (NBD).

## Interactions and regulation (reference wiring, genes placed by orthology)
- Key: -> activation, -| inhibition, => induced expression, =| repressed expression, --- binding, -+- dissociation, ..> indirect effect, -/- lost interaction, ... state change.
- Sulfate/Thiosulfate is linked to the complex of Syn7502_01325 [cysA]/Syn7502_01664 [cysA] + Syn7502_00240 [cysW] + Syn7502_00239 [cysU] (relation type not given)
- Orthophosphate is linked to the complex of Syn7502_00020 [pstB] + Syn7502_00021 [pstA] + Syn7502_00022 [pstC] + Syn7502_00023 [pstS] group (Syn7502_00023 [pstS], Syn7502_00084 [pstS], Syn7502_00192 [pstS], Syn7502_01910 [pstS]) (relation type not given)
- HCO3- is linked to the complex of Syn7502_00247 [cmpD] + Syn7502_00246 [cmpC] + Syn7502_00245 [cmpB] + Syn7502_00243 [cmpA] (relation type not given)
- Nitrate/Nitrite/Cyanate is linked to the complex of Syn7502_00093 [nrtD] + Syn7502_00092 [nrtC]/Syn7502_01752 [nrtC] + Syn7502_00094 [nrtB] + Syn7502_00095 [nrtA]/Syn7502_01750 [nrtA] (relation type not given)
- Lipopolysaccharide is linked to the complex of Syn7502_02776 [wzt]/Syn7502_03071 [wzt]/Syn7502_03246 [wzt] + Syn7502_01377 [wzm]/Syn7502_03070 [wzm]/Syn7502_03244 [wzm] (relation type not given)
- L-Glutamate/L-Aspartate is linked to Syn7502_00569 [gltL] (relation type not given)
- Fe3+ is linked to the complex of Syn7502_01624 [afuC] + Syn7502_01623 [afuB] + Syn7502_01626 [afuA] (relation type not given)
- Molybdate is linked to the complex of Syn7502_01976 [modB] + Syn7502_02505 [modA]/Syn7502_02732 [modA] (relation type not given)
- L-Amino acid is linked to the complex of Syn7502_01289 [aapM] + Syn7502_00128 [aapQ] + Syn7502_00899 [aapJ] (relation type not given)
- L-Arginine/L-Lysine/L-Histidine is linked to the complex of Syn7502_02196 [artP] + Syn7502_02195 [artQ] + Syn7502_02194 [artR] (relation type not given)
- Lipopolysaccharide is linked to the complex of Syn7502_00706 [lptB] + Syn7502_00705 [lptG] (relation type not given)
- Maltose/Maltodextrin is linked to Syn7502_00759 [msmX]/Syn7502_03363 [msmX] (relation type not given)
- Galactose oligosaccharide/Cyclomaltodextrin/Maltodextrin is linked to Syn7502_00759 [msmX]/Syn7502_03363 [msmX] (relation type not given)
- L-Valine/L-Leucine/L-Isoleucine is linked to the complex of Syn7502_03447 [livF] + Syn7502_03446 [livG] + Syn7502_03041 [livM] + Syn7502_03082 [livH] + Syn7502_02124 [livK] (relation type not given)
- Melibiose/Raffinose/Isomaltotriose is linked to Syn7502_00759 [msmX]/Syn7502_03363 [msmX] (relation type not given)
- Mannitol/D-Sorbitol is linked to Syn7502_00759 [msmX]/Syn7502_03363 [msmX] (relation type not given)
- Glycine/L-Alanine/L-Glutamine is linked to the complex of Syn7502_01183 [natE] + Syn7502_00663 [natA] + Syn7502_03508 [natD] + Syn7502_03019 [natC] + Syn7502_00734 [natB] (relation type not given)
- Urea is linked to the complex of Syn7502_00102 [urtE] + Syn7502_00103 [urtD] + Syn7502_00104 [urtC] + Syn7502_00285 [urtB] + Syn7502_00284 [urtA] (relation type not given)
- Sucrose/Maltose/alpha,alpha-Trehalose is linked to Syn7502_00759 [msmX]/Syn7502_03363 [msmX] (relation type not given)
- Cellobiose is linked to Syn7502_00759 [msmX]/Syn7502_03363 [msmX] (relation type not given)
- Chitobiose is linked to the complex of Syn7502_02892 [chiG] + Syn7502_02447 [chiF] + Syn7502_01959 [chiE] (relation type not given)
- alpha-1,5-L-Arabinobiose/alpha-1,5-L-Arabinotriose/alpha-1,5-L-Arabinotetraose is linked to Syn7502_00759 [msmX]/Syn7502_03363 [msmX] (relation type not given)
- Chitobiose is linked to Syn7502_00759 [msmX]/Syn7502_03363 [msmX] (relation type not given)
- Phospholipid is linked to the complex of Syn7502_01834 [mlaF] + Syn7502_01184 [mlaE] + Syn7502_01835 [mlaD] (relation type not given)
- Manganese is linked to the complex of Syn7502_02512 [mntA] + Syn7502_02513 [mntB] + Syn7502_02511 [mntC] (relation type not given)
- D-Glucose/D-Mannose is linked to Syn7502_00759 [msmX]/Syn7502_03363 [msmX] (relation type not given)
- Adenosine/Inosine/Uridine is linked to the complex of Syn7502_01779 [bmpA] + Syn7502_01777 [nupC] + Syn7502_01775 [nupA] + Syn7502_01778 [nupB] (relation type not given)
- Biotin is linked to Syn7502_00916 [bioY] (relation type not given)
- Biotin is linked to the complex of Syn7502_00344 [ecfT] + Syn7502_03432 [ecfA1] + Syn7502_00916 [bioY] + Syn7502_01404 [ecfA2] (relation type not given)

## Genes
- Syn7502_00237: sulfate/thiosulfate-binding protein [K23163]
- Syn7502_00239: sulfate ABC transporter, permease protein CysT [K02046]
- Syn7502_00240: sulfate ABC transporter, permease protein CysW [K02047]
- Syn7502_01325: sulfate ABC transporter, ATP-binding protein [K02045; EC 7.3.2.3]
- Syn7502_01664: sulfate ABC transporter, ATP-binding protein [K02045; EC 7.3.2.3]
- Syn7502_00095: ABC-type nitrate/sulfonate/bicarbonate transport system, periplasmic component [K15576]
- Syn7502_01750: ABC-type nitrate/sulfonate/bicarbonate transport system, periplasmic component [K15576]
- Syn7502_00094: nitrate ABC transporter, permease protein [K15577]
- Syn7502_00092: nitrate transport ATP-binding subunits C and D [K15578; EC 7.3.2.4]
- Syn7502_01752: nitrate transport ATP-binding subunits C and D [K15578; EC 7.3.2.4]
- Syn7502_00093: nitrate transport ATP-binding subunits C and D [K15579]
- Syn7502_00243: ABC-type nitrate/sulfonate/bicarbonate transport system, periplasmic component [K11950]
- Syn7502_00245: nitrate ABC transporter, permease protein [K11951]
- Syn7502_00246: nitrate transport ATP-binding subunits C and D [K11952; EC 7.3.2.-]
- Syn7502_00247: nitrate transport ATP-binding subunits C and D [K11953; EC 7.3.2.-]
- Syn7502_02505: molybdenum ABC transporter, periplasmic molybdate-binding protein [K02020]
- Syn7502_02732: molybdenum ABC transporter, periplasmic molybdate-binding protein [K02020]
- Syn7502_01976: molybdate ABC transporter, permease protein [K02018]
- Syn7502_01626: ABC-type Fe3+ transport system, periplasmic component [K02012]
- Syn7502_01623: ABC-type Fe3+ transport system, permease component [K02011]
- Syn7502_01624: ABC-type spermidine/putrescine transport system, ATPase component [K02010; EC 7.2.2.7]
- Syn7502_00759: ATPase component of ABC-type sugar transporter [K10112; EC 7.5.2.-]
- Syn7502_03363: ATPase component of ABC-type sugar transporter [K10112; EC 7.5.2.-]
- Syn7502_01959: ABC-type sugar transport system, periplasmic component [K17244]
- Syn7502_02447: permease component of ABC-type sugar transporter [K17245]
- Syn7502_02892: ABC-type sugar transport system, permease component [K17246]
- Syn7502_01835: ABC-type transport system involved in resistance to organic solvents, periplasmic component [K02067]
- Syn7502_01184: conserved hypothetical integral membrane protein [K02066]
- Syn7502_01834: ABC-type transport system involved in resistance to organic solvents, ATPase component [K02065]
- Syn7502_01779: putative ABC-type transport system, periplasmic component/surface lipoprotein [K07335]
- Syn7502_01778: ABC-type uncharacterized transport system, permease component [K23535]
- Syn7502_01777: putative ABC-type transport system, permease component [K23536]
- Syn7502_01775: ATPase component of uncharacterized ABC-type transporter [K23537]
- Syn7502_00023: phosphate ABC transporter, phosphate-binding protein [K02040]
- Syn7502_00084: phosphate binding protein [K02040]
- Syn7502_00192: ABC-type phosphate transport system, periplasmic component [K02040]
- Syn7502_01910: phosphate ABC transporter, phosphate-binding protein [K02040]
- Syn7502_00022: phosphate ABC transporter, permease protein PstC [K02037]
- Syn7502_00021: phosphate ABC transporter, permease protein PstA [K02038]
- Syn7502_00020: phosphate ABC transporter, ATP-binding protein [K02036; EC 7.3.2.1]
- Syn7502_00569: ABC-type polar amino acid transport system, ATPase component [K10004; EC 7.4.2.1]
- Syn7502_00899: periplasmic component of amino acid ABC-type transporter/signal transduction system [K09969]
- Syn7502_00128: amine acid ABC transporter, permease protein, 3-TM region, His/Glu/Gln/Arg/opine family [K09970]
- Syn7502_01289: amine acid ABC transporter, permease protein, 3-TM region, His/Glu/Gln/Arg/opine family [K09971]
- Syn7502_02196: periplasmic component of amino acid ABC-type transporter/signal transduction system [K23059]
- Syn7502_02195: amine acid ABC transporter, permease protein, 3-TM region, His/Glu/Gln/Arg/opine family [K17077]
- Syn7502_02194: ABC-type polar amino acid transport system, ATPase component [K23060; EC 7.4.2.1]
- Syn7502_02124: ABC-type branched-chain amino acid transport system, periplasmic component [K01999]
- Syn7502_03082: branched-chain amino acid ABC-type transport system, permease component [K01997]
- Syn7502_03041: ABC-type branched-chain amino acid transport system, permease component [K01998]
- Syn7502_03446: ABC-type branched-chain amino acid transport systems, ATPase component [K01995]
- Syn7502_03447: ABC-type branched-chain amino acid transport systems, ATPase component [K01996]
- Syn7502_00734: ABC-type branched-chain amino acid transport system, periplasmic component [K11954]
- Syn7502_03019: ABC-type branched-chain amino acid transport system, permease component [K11955]
- Syn7502_03508: branched-chain amino acid ABC-type transport system, permease component [K11956]
- Syn7502_00663: ABC-type branched-chain amino acid transport systems, ATPase component [K11957]
- Syn7502_01183: ABC-type branched-chain amino acid transport systems, ATPase component [K11958]
- Syn7502_00284: urea ABC transporter, urea binding protein [K11959]
- Syn7502_00285: branched-chain amino acid ABC-type transport system, permease component [K11960]
- Syn7502_00104: urea ABC transporter, permease protein UrtC [K11961]
- Syn7502_00103: urea ABC transporter, ATP-binding protein UrtD [K11962]
- Syn7502_00102: urea ABC transporter, ATP-binding protein UrtE [K11963]
- Syn7502_02511: ABC-type metal ion transport system, periplasmic component/surface adhesin [K11601]
- Syn7502_02513: ABC-type Mn2+/Zn2+ transport system, permease component [K11602]
- Syn7502_02512: ATPase component of Mn/Zn ABC-type transporter [K11603; EC 7.2.2.5]
- Syn7502_00916: hypothetical protein [K03523]
- Syn7502_00344: ABC-type cobalt transport system, permease component CbiQ [K16785]
- Syn7502_03432: ABC-type cobalt transport system, ATPase component [K16786; EC 7.-.-.-]
- Syn7502_01404: ABC-type cobalt transport system, ATPase component [K16787; EC 7.-.-.-]
- Syn7502_01377: ABC-type polysaccharide/polyol phosphate export systems, permease component [K09690]
- Syn7502_03070: ABC-type polysaccharide/polyol phosphate export systems, permease component [K09690]
- Syn7502_03244: ABC-type polysaccharide/polyol phosphate export systems, permease component [K09690]
- Syn7502_02776: ABC-type polysaccharide/polyol phosphate transport system, ATPase component [K09691; EC 7.5.2.14]
- Syn7502_03071: ABC-type polysaccharide/polyol phosphate transport system, ATPase component [K09691; EC 7.5.2.14]
- Syn7502_03246: ABC-type polysaccharide/polyol phosphate transport system, ATPase component [K09691; EC 7.5.2.14]
- Syn7502_00705: putative permease [K11720]
- Syn7502_00706: ABC-type (unclassified) transport system, ATPase component [K06861; EC 7.5.2.5]
- Syn7502_01024: cell division protein [K09811]
- Syn7502_02629: cell division ATP-binding protein FtsE [K09812]
- Syn7502_01295: ABC-type multidrug transport system, ATPase and permease component [K18889]
- Syn7502_02786: ABC-type multidrug transport system, ATPase and permease component [K18890]
- Syn7502_01793: type I secretion system ABC transporter, HlyB family [K11004]

## Compounds on the reference map, across all species
Orthophosphate; L-Glutamate; D-Glucose; Heme; Manganese; Glycine; Zinc cation; L-Alanine; L-Lysine; L-Aspartate; Glutathione; Sulfate; L-Arginine; L-Glutamine; L-Serine; Copper; L-Ornithine; L-Phenylalanine; Urea; Nitrite; Sucrose; sn-Glycerol 3-phosphate; D-Fructose; Oligopeptide; Dipeptide; Choline; Glycerol; Biotin; D-Ribose; L-Leucine; Putrescine; L-Histidine; myo-Inositol; N-Acetyl-D-glucosamine; L-Proline; L-Amino acid; D-Mannose; Cobalt ion; D-Xylose; L-Valine; Cellobiose; L-Threonine; Maltose; Adenosine; Lactose; Nitrate; Taurine; Riboflavin; L-Arabinose; HCO3-; Nickel; Inosine; Uridine; Spermidine; Thiosulfate; Deoxyguanosine; D-Galacturonate; Lipopolysaccharide; Thiamine; Xylitol; Guanosine; Mannitol; L-Isoleucine; 5-Aminolevulinate; Pectate; Cytidine; Carnitine; L-Cystine; Raffinose; Erythritol; Deoxyuridine; Deoxyadenosine; Betaine; D-Sorbitol; D-Methionine; Phospholipid; Deoxycytidine; Choline sulfate; Cyclomaltodextrin; alpha,alpha-Trehalose; Orthophosphoric monoester; Hydroxyproline; Inositol 1-phosphate; 4-Trimethylammoniobutanoate; 4-Amino-5-hydroxymethyl-2-methylpyrimidine; Sodium cation; Cyanate; D-Allose; Phthalate; Xylobiose; Bacitracin; Chitobiose; Nopaline; D-Rhamnose; Xanthosine; Lipoprotein; Maltotriose; Maltodextrin; Oleandomycin; Isomaltotriose; Digalacturonate; 2-Aminoethylphosphonate; Galactose oligosaccharide; Methyl beta-D-galactoside; (E)-4-(Trimethylammonio)but-2-enoate; Octopine; Ciprofloxacin; Melibiose; Deoxyinosine; Vitamin B12; Fe(III)hydroxamate; Fe(III)dicitrate; Fe-enterobactin; Molybdate; Norfloxacin; Capsular polysaccharide; Lipo-oligosaccharide; Teichoic acid; Hemine; Sparfloxacin; Moxifloxacin; Polymyxin B; Colistin sulfate; Fe2+; Fe3+; Alkanesulfonate; Coelichelin; AI-2; Mannopine; Nickel(2+); N-Formyl-4-amino-5-aminomethyl-2-methylpyrimidine; alpha-1,5-L-Arabinobiose; alpha-1,5-L-Arabinotriose; alpha-1,5-L-Arabinotetraose; Aldotetraouronic acid; Tungstate; D-Galactofuranose; S-Methyl-L-cysteine; Maltotetraose
